Styrene degradation - Marinomonas mediterranea
KEGG pathway mme00643
Organism: Marinomonas mediterranea (Prokaryotes > Bacteria > other Gammaproteobacteria > Marinomonas)
Projected from a reference pathway through KEGG orthologs, so not all of it need apply to this organism.
Only part of this genome's gene assignments is listed here.
Class: Metabolism > Xenobiotics biodegradation and metabolism

[Reactions]
- 4-Maleylacetoacetate <=> 4-Fumarylacetoacetate (R03181, EC 5.2.1.2). Catalysed by maleylacetoacetate isomerase: Marme_2192, Marme_2409.
- 4-Fumarylacetoacetate => Fumarate + Acetoacetate. Acetoacetate + Fumarate <=> 4-Fumarylacetoacetate + H2O (R01364, EC 3.7.1.2). Catalysed by fumarylacetoacetate (FAA) hydrolase: Marme_2206, Marme_3100.
- Acrylic acid => Propenoyl-CoA. Acetyl-CoA + Acrylic acid <=> Acetate + Propenoyl-CoA (R05509, EC 2.8.3.12). Catalysed by glutaconate CoA-transferase, subunit B: Marme_3634.
- Lactoyl-CoA => (S)-Lactate. Lactoyl-CoA + Acetate <=> (S)-Lactate + Acetyl-CoA (R05508, EC 2.8.3.1). Catalysed by propionate CoA-transferase: Marme_2605.
- Acrylamide => Acrylic acid. Acrylic acid + Ammonia <=> Acrylamide + H2O (R05551, EC 3.5.1.4). Catalysed by amidase: Marme_0159.
- 2-Phenylacetamide => Phenylacetic acid. 2-Phenylacetamide + H2O <=> Phenylacetic acid + Ammonia (R02540, EC 3.5.1.4). Catalysed by amidase: Marme_0159.
